Tricarboxylic acid cycle in Trichormus variabilis ATCC 29413

Class: Carbohydrate metabolism. Proteins placed by automatic annotation (unreviewed entries).

Sub-pathway: isocitrate from oxaloacetate
Step 1 of 2: citrate synthase (unknown stereospecificity) (EC 2.3.3.16); citrate (Si)-synthase (EC 2.3.3.1). Genes: Ava_2713 (Q3M9L0)
  oxaloacetate + acetyl-CoA + H2O = citrate + CoA + H(+) [RHEA:16845]
Step 2 of 2: aconitate hydratase (EC 4.2.1.3); 2-methylisocitrate dehydratase (EC 4.2.1.99). Genes: Ava_0569 (Q3MFP3)
  citrate = D-threo-isocitrate [RHEA:10336]
  (2S,3R)-3-hydroxybutane-1,2,3-tricarboxylate = 2-methyl-cis-aconitate + H2O [RHEA:17941]
